Organism: Ananas comosus
Source: MapMan bin assignment (PLAZA 5.0)

Catalytic component CDKA (2):
Aco022519 Aco015562

Catalytic component CDKB (2):
LOC109725485, LOC109719546

Catalytic component CDKC (1):
- LOC109706833 (cyclin-dependent kinase C-2)

Catalytic component CDKD (1):
- Aco020456

Catalytic component CDKE (1):
- Aco017019

Catalytic component CDKF (1):
LOC109716714

Catalytic component CDKG (3):
- Aco003499
- Aco003712
- Aco024034

Scaffolding component CKS (1):
Aco022957

MapMan bin: Cell cycle organisation > cell cycle control > cyclin-dependent regulation > cyclin-dependent protein kinase complex
Identifier: 13.1.1.2
Parent bin: Cell cycle organisation > cell cycle control > cyclin-dependent regulation
Child terms with annotated genes: Cell cycle organisation > cell cycle control > cyclin-dependent regulation > cyclin-dependent protein kinase complex > catalytic component CDKA (2); Cell cycle organisation > cell cycle control > cyclin-dependent regulation > cyclin-dependent protein kinase complex > catalytic component CDKB (2); Cell cycle organisation > cell cycle control > cyclin-dependent regulation > cyclin-dependent protein kinase complex > catalytic component CDKC (1); Cell cycle organisation > cell cycle control > cyclin-dependent regulation > cyclin-dependent protein kinase complex > catalytic component CDKD (1); Cell cycle organisation > cell cycle control > cyclin-dependent regulation > cyclin-dependent protein kinase complex > catalytic component CDKE (1); Cell cycle organisation > cell cycle control > cyclin-dependent regulation > cyclin-dependent protein kinase complex > catalytic component CDKF (1); Cell cycle organisation > cell cycle control > cyclin-dependent regulation > cyclin-dependent protein kinase complex > catalytic component CDKG (3); Cell cycle organisation > cell cycle control > cyclin-dependent regulation > cyclin-dependent protein kinase complex > scaffolding component CKS (1)
